Brassinosteroid biosynthesis in Oryza sativa Indica Group

Class: Plant hormone biosynthesis. Proteins placed by automatic annotation (unreviewed entries).

Member: 3-oxo-5alpha-steroid 4-dehydrogenase (NADP(+)) (EC 1.3.1.22). Genes: OsI_04459 (A2WX21), OsI_35374 (A2ZC62)
  a 3-oxo-5alpha-steroid + NADP(+) = a 3-oxo-Delta(4)-steroid + NADPH + H(+) [RHEA:54384]
